1940621.7 (emmamglass/ProbioticsAndWomensHealth): Lipopolysaccharide biosynthesis
Organism: Pseudomonas alloputida
21 reactions and 28 genes.
The model file names no subsystems; reactions are grouped by the subsystem or pathway that their identifiers have in BiGG, VMH, KEGG or MetaCyc, so a group may be only a fragment of its pathway.
The model names genes by KEGG entries, such as ppf:Pput_4401. These are probably homologs, not this organism's own genes.

reaction | equation | compartment | EC | gene rule | PMID
sedoheptulose 7-phosphate isomerase | Sedoheptulose7-phosphate <=> D-Glycero-D-manno-heptose7-phosphate | cytosol | 5.3.1.28 | ppf:Pput_4401 | -
D-glycero-D-manno-heptose 7-phosphate kinase | ATP + D-Glycero-D-manno-heptose7-phosphate <=> D-Glycero-D-manno-heptose1-7-bisphosphate + ADP + H+ | cytosol | 2.7.1.167 | ppu:PP_4934 | -
D-Glycero-Beta-D-Manno-Heptose 1,7-Bisphosphate 7-Phosphohydrolase | H2O + D-Glycero-D-manno-heptose1-7-bisphosphate <=> Phosphate + D-Glycero-D-manno-heptose1-phosphate | cytosol | 3.1.3.82 | ppu:PP_0059 | -
D-glycero-D-manno-hepose 1-phosphate adenyltransferase | D-Glycero-D-manno-heptose1-phosphate + ATP => ADP-D-glycero-D-manno-heptose + PPi | cytosol | 2.7.7.70 | ppu:PP_4934 | -
ADP-D-glycero-D-manno-heptose 6-epimerase | ADP-D-glycero-D-manno-heptose <=> ADP-L-glycero-D-manno-heptose | cytosol | 5.1.3.20 | pput:L483_17205 or ppg:PputGB1_2609 | -
D-glycero-alpha-D-manno-heptose 7-phosphate aldose-ketose-isomerase | Sedoheptulose7-phosphate <=> (5R)-5-[(1R)-1-hydroxy-2-(phosphonatooxy)ethyl]-alpha-D-lyxopyranose | cytosol | 5.3.1.28 | ppf:Pput_4401 | -
D-Glycero-Alpha-D-Manno-Heptose 1,7-Bisphosphate 7-Phosphohydrolase | (5R)-5-[(1R)-1-hydroxy-2-(phosphonatooxy)ethyl]-1-O-phosphonato-alpha-D-lyxopyranose + H2O <=> 1-O-phosphonato-D-glycero-alpha-D-manno-heptopyranose + Phosphate | cytosol | 3.1.3.83 | ppu:PP_0059 | -
2-Dehydro-3-deoxy-D-octonate-8-phosphate | H2O + Phosphoenolpyruvate + D-Arabinose5-phosphate => Phosphate + 3-Deoxy-D-manno-octulosonate8-phosphate | cytosol | 2.5.1.55, 4.1.2.16 | ppu:PP_1807 or ppu:PP_1611 | -
3-Deoxy-Manno-Octulosonate-8-Phosphatase | 3-Deoxy-D-manno-octulosonate8-phosphate + H2O => KDO + Phosphate | cytosol | 3.1.3.45 | ppu:PP_0956 | -
CTP:3-deoxy-D-manno-octulosonate cytidylyltransferase | CTP + KDO => CMP-KDO + PPi + H+ | cytosol | 2.7.7.38 | ppu:PP_1902 or lyj:FKV23_08795 | -
Cmp-3-Deoxy-D-Manno-Oct-2-Ulosonate:(Kdo)-Lipid Iva 3-Deoxy-D-Manno-Oct-2-Ulosonate Transferase | CMP-KDO + KDO-lipid IV(A) <=> kdo2-lipid iva + CMP + H+ | cytosol | 2.4.99.13 | ppu:PP_4928 or hhl:Halha_2401 | -
LAUROYLACYLTRAN-RXN | kdo2-lipid iva + Dodecanoyl-ACP <=> Lauroyl-KDO2-lipid IV(A) + ACP | cytosol | 2.3.1.-, 2.3.1.241 | ppu:PP_0063 or ppu:PP_1735 | -
Endotoxin Synthesis (myristoyl transferase) | kdo2-lipid a + ACP <=> Lauroyl-KDO2-lipid IV(A) + Myristoyl-ACP | cytosol | 2.3.1.- | - | -
(R)-3-Hydroxytetradecanoly-[Acyl-Carrier-Protein]:Udp-N-Acetyl-Glucosamine 3-O-(3-Hydroxytetradecanoyl)Transferase | UDP-N-acetylglucosamine + HMA + H+ <=> UDP-3-O-(beta-hydroxymyristoyl)-N-acetylglucosamine + ACP | cytosol | 2.3.1.129 | brl:BZG35_11240 or gsu:GSU2264 or ppu:PP_1603 | -
LpxC deacetylase | H2O + UDP-3-O-(beta-hydroxymyristoyl)-N-acetylglucosamine <=> Acetate + UDP-3-O-(beta-hydroxymyristoyl)-D-glucosamine | cytosol | 3.5.1.108 | ppu:PP_1343 | -
(3R)-3-Hydroxymyristoyl-[Acyl-Carrier Protein]:Udp-3-O-[(3R)-3-Hydroxymyristoyl]-Alpha-D-Glucosamine N-Acetyltransferase | UDP-2,3-bis(3-hydroxytetradecanoyl)glucosamine + ACP <=> UDP-3-O-(beta-hydroxymyristoyl)-D-glucosamine + HMA | cytosol | 2.3.1.191 | ppu:PP_1601 | -
Cmp-3-Deoxy-D-Manno-Oct-2-Ulosonate:Lipid Iva 3-Deoxy-D-Manno-Oct-2-Ulosonate Transferase | CMP-KDO + Lipid IV(A) <=> KDO-lipid IV(A) + CMP + H+ | cytosol | 2.4.99.12 | ppu:PP_4928 or hhl:Halha_2401 | -
Atp:(Kdo)-Lipid Iva 3-Deoxy-Alpha-D-Manno-Oct-2-Ulopyranose 4-Phosphotransferase | KDO-lipid IV(A) + ATP <=> 4-O-Phospho-alpha-Kdo-(2->6)-lipid IVA + ADP + H+ | cytosol | 2.7.1.166 | hhu:AR456_00095 or pace:A6070_05095 | -
Udp-2,3-Diacylglucosamine Pyrophosphatase | H2O + UDP-2,3-bis(3-hydroxytetradecanoyl)glucosamine => 2 H+ + UMP + Lipid X | cytosol | 3.6.1.54 | ppu:PP_2902 or des:DSOUD_2293 | -
Udp-2,3-Bis(3-Hydroxytetradecanoyl)Glucosamine:2,3-Bis-(3-Hydroxytetradecanoyl)-Alpha-D-Glucosaminyl-1-Phosphate 2,3-Bis(3-Hydroxytetradecanoyl)-Glucosaminyltransferase | Lipid X + UDP-2,3-bis(3-hydroxytetradecanoyl)glucosamine <=> Lipid A disaccharide + UDP | cytosol | 2.4.1.182 | ppu:PP_1604 or bacc:BRDCF_p905 | -
Lipid-A 4'-Kinase | ATP + Lipid A disaccharide <=> Lipid IV(A) + ADP + H+ | cytosol | 2.7.1.130 | net:Neut_2110 or ppu:PP_1900 or paeu:BN889_03330 | -

Genes: brl:BZG35_11240, gsu:GSU2264, ppu:PP_1603, ppf:Pput_4401, hhu:AR456_00095, pace:A6070_05095, ppu:PP_1601, ppu:PP_0063, ppu:PP_1735, ppu:PP_0956, ppu:PP_1604, bacc:BRDCF_p905, ppu:PP_4934, ppu:PP_1343, ppu:PP_0059, net:Neut_2110, ppu:PP_1900, paeu:BN889_03330, ppu:PP_1807, ppu:PP_1611, ppu:PP_2902, des:DSOUD_2293, ppu:PP_4928, hhl:Halha_2401, pput:L483_17205, ppg:PputGB1_2609, ppu:PP_1902, lyj:FKV23_08795